L-valine biosynthesis in Arcticibacterium luteifluviistationis

Class: Amino-acid biosynthesis. Proteins placed by automatic annotation (unreviewed entries).

Sub-pathway: L-valine from pyruvate
Step 1 of 4: acetolactate synthase (EC 2.2.1.6). Genes: ilvB (DJ013_17655, A0A2Z4GFQ6), ilvN (DJ013_17665, A0A2Z4GFX8)
  2 pyruvate + H(+) = (2S)-2-acetolactate + CO2 [RHEA:25249]
Step 3 of 4: dihydroxy-acid dehydratase (EC 4.2.1.9). Genes: ilvD (DJ013_17650, A0A2Z4GF16)
  (2R,3R)-2,3-dihydroxy-3-methylpentanoate = (S)-3-methyl-2-oxopentanoate + H2O [RHEA:27694]
  (2R)-2,3-dihydroxy-3-methylbutanoate = 3-methyl-2-oxobutanoate + H2O [RHEA:24809]
Step 4 of 4: branched-chain-amino-acid transaminase (EC 2.6.1.42). Genes: DJ013_06125 (A0A2Z4G9C0)
  L-valine + 2-oxoglutarate = 3-methyl-2-oxobutanoate + L-glutamate [RHEA:24813]
  L-leucine + 2-oxoglutarate = 4-methyl-2-oxopentanoate + L-glutamate [RHEA:18321]
  L-isoleucine + 2-oxoglutarate = (S)-3-methyl-2-oxopentanoate + L-glutamate [RHEA:24801]

Not placed at a step:
Other members. Genes: ilvC (DJ013_17675, A0A2Z4GF95)
